Axon guidance - Lipotes vexillifer (Yangtze River dolphin)
KEGG pathway lve04360
Organism: Lipotes vexillifer (Yangtze River dolphin) (Eukaryotes > Animals > Mammals > Artiodactyla)
Derived from the reference map by orthology, which does not show that the pathway is active here.
Class: Organismal Systems > Development and regeneration

Axon guidance represents a key stage in the formation of neuronal network. Axons are guided by a variety of guidance factors, such as netrins, ephrins, Slits, and semaphorins. These guidance cues are read by growth cone receptors, and signal transduction pathways downstream of these receptors converge onto the Rho GTPases to elicit changes in cytoskeletal organization that determine which way the growth cone will turn.

Interactions and regulation (reference wiring, genes placed by orthology):
Key: -> activation, -| inhibition, => induced expression, =| repressed expression, --- binding, -+- dissociation, ..> indirect effect, -/- lost interaction, ... state change.
NTNG1 --- LRRC4C
NTN1 -> DCC; the complex of DCC + UNC5D group (UNC5D, UNC5B, UNC5A, UNC5C)
DCC -> PLCG1/PLCG2
DCC -> PTK2 (phosphorylation)
DCC --- NCK1
NCK1 --- PAK1 group (PAK1, PAK2, PAK3, PAK4, PAK5, PAK6)
PTK2 -> FYN; SRC
SRC -> RAC1/RAC2/RAC3; CDC42
CDC42 -> PAK1 group; ABLIM3/ABLIM1/ABLIM2
RAC1/RAC2/RAC3 -> PAK1 group; ABLIM3/ABLIM1/ABLIM2
FYN -> RAC1/RAC2/RAC3; CDC42
FYN -| RHOA
RHOA -> ROCK1/ROCK2
PLCG1/PLCG2 -> Calcium cation (indirect effect)
Calcium cation -> PPP3CC group (PPP3CC, PPP3CB, PPP3CA, PPP3R1, PPP3R2)
PPP3CC group -> NFATC2/NFATC4 (dephosphorylation)
NTNG2 --- LRRC4
RGMA -> NEO1
NEO1 -> PTK2
NEO1 --- ARHGEF12
PTK2 -> RHOA (indirect effect)
ROCK1/ROCK2 -> MYL9/MYL12B/103088639 [MYL12] (phosphorylation)
PTK2 -> DCC; UNC5D group (phosphorylation)
UNC5D group --- PTPN11
SRC -> DCC; UNC5D group (phosphorylation)
EFNA2 group (EFNA2, EFNA1, EFNA3, EFNA4, EFNA5) -> RASA1; FYN; EPHA1 group (EPHA1, EPHA2, EPHA3, EPHA4, EPHA5, EPHA6, EPHA7, EPHA8)
EPHA1 group -> ABL1; RASA1; 103087660 [NGEF]
103087660 [NGEF] -> RHOA
103087660 [NGEF] -| RAC1/RAC2/RAC3; CDC42
RASA1 -| HRAS/KRAS/NRAS
HRAS/KRAS/NRAS -> MAPK1/MAPK3 (indirect effect)
ABL1 -> ENAH
EFNB1/EFNB2/EFNB3 -> NCK2; EPHB1 group (EPHB1, EPHB2, EPHB3, EPHB4, EPHB6)
EFNB1/EFNB2/EFNB3 --- RGS3
RGS3 -| GNAI2/GNAI3/GNAI1
NCK2 -> PTK2
EPHB1 group -> ABL1; RASA1; 103087660 [NGEF]
CXCL12 -> CXCR4
CXCR4 -> GNAI2/GNAI3/GNAI1
SLIT1 -> ROBO2; ROBO1
ROBO1 -> SRGAP2/SRGAP3/SRGAP1; the complex of NCK2 + PAK1 group
the complex of NCK2 + PAK1 group -> RAC1/RAC2/RAC3
SRGAP2/SRGAP3/SRGAP1 -| CDC42
ROBO2 -> SRGAP2/SRGAP3/SRGAP1; the complex of NCK2 + PAK1 group
SLIT2 -> ROBO2; ROBO1
ROBO3 -| ROBO1
ABL1 -> ENAH; ROBO2; ROBO1 (phosphorylation)
PAK1 group --- NCK2
SEMA3A group (SEMA3A, SEMA3D, SEMA3F, SEMA3B, SEMA3C, SEMA3E, SEMA3G) -> NRP1
L1CAM -> NRP1
FES -> PLXNA3 group (PLXNA3, PLXNA4, PLXNA1, PLXNA2); DPYSL2 (phosphorylation)
PLXNA3 group -> RAC1/RAC2/RAC3
PLXNA3 group --- RND1; NRP1
PAK1 group -> LIMK1/LIMK2 (phosphorylation)
LIMK1/LIMK2 -| CFL1/CFL2/103076856 [CFL] (phosphorylation)
RND1 -| RHOA
FYN -> PLXNA3 group; CDK5 (phosphorylation)
CDK5 -> DPYSL2 (phosphorylation)
RHOD -| RND1
RHOD --- PLXNA3 group
GSK3B -> DPYSL2 (phosphorylation)
SEMA4D group (SEMA4D, SEMA4B, SEMA4A, SEMA4C, SEMA4F, SEMA4G) -> PLXNB3/PLXNB2/PLXNB1
PLXNB3/PLXNB2/PLXNB1 -| RAC1/RAC2/RAC3; RRAS
PLXNB3/PLXNB2/PLXNB1 --- MET; RND1; ARHGEF12
RRAS -> RHOA
RHOA -> RAF1 (indirect effect)
ARHGEF12 -> RHOA
RND1 -> RHOA
SEMA7A -> PLXNC1; ITGB1
ITGB1 -> PTK2 (indirect effect)
PTK2 -> MAPK1/MAPK3 (indirect effect)
SHH -> PTCH1; BOC
PTCH1 -> SMO
SMO -> PRKCA
SMO -> Calcium cation (indirect effect)
Calcium cation -> PRKCA
PRKCA -> ILK (phosphorylation)
BOC -> SMO
SMO -> FYN/SRC (phosphorylation, indirect effect)
WNT5A/WNT5B -> FZD3; RYK
RYK -> Calcium cation (indirect effect)
Calcium cation -> CAMK2G group (CAMK2G, CAMK2B, CAMK2A, CAMK2D)
FZD3 -> Calcium cation (indirect effect)
WNT4 -> FZD3
FZD3 -> PIK3CA group (PIK3CA, PIK3CB, PIK3CD, PIK3R1, PIK3R3, PIK3R2) (indirect effect)
PIK3CA group -> PDPK1 (indirect effect)
PDPK1 -> the complex of PRKCZ + PARD6G/PARD6B/PARD6A + PARD3 (indirect effect)
the complex of PRKCZ + PARD6G/PARD6B/PARD6A + PARD3 -| GSK3B (phosphorylation)
the complex of BMP7 + GDF7 -> the complex of BMPR1B + BMPR2
the complex of BMPR1B + BMPR2 -> LIMK1
LIMK1 -| CFL1/CFL2/103076856 [CFL] (phosphorylation)
TRPC1 group (TRPC1, TRPC3, TRPC4, TRPC5, TRPC6) -> BMPR2
PPP3CC group -> SSH1/SSH3/SSH2
SSH1/SSH3/SSH2 -> CFL1/CFL2/103076856 [CFL] (dephosphorylation)
PARD3 --- the complex of PRKCZ + PARD6G/PARD6B/PARD6A

Genes:
WNT4 (103087836): protein Wnt-4 isoform X1 [K00408]
WNT5A (103070287): protein Wnt-5a-like isoform X1 [K00444]
WNT5B (103086235): protein Wnt-5b [K00444]
PIK3CA (103085303): phosphatidylinositol 4,5-bisphosphate 3-kinase catalytic subunit alpha isoform [K00922; EC 2.7.1.153]
PIK3CB (103088756): phosphatidylinositol 4,5-bisphosphate 3-kinase catalytic subunit beta isoform [K00922; EC 2.7.1.153]
PIK3CD (103089257): LOW QUALITY PROTEIN: phosphatidylinositol 4,5-bisphosphate 3-kinase catalytic subunit delta isoform [K00922; EC 2.7.1.153]
PLCG1 (103068930): 1-phosphatidylinositol 4,5-bisphosphate phosphodiesterase gamma-1 isoform X1 [K01116; EC 3.1.4.11]
CDK5 (103085591): cyclin-dependent kinase 5 isoform X1 [K02090; EC 2.7.11.22]
FZD3 (103079251): frizzled-3 [K02329]
PIK3R1 (103070370): phosphatidylinositol 3-kinase regulatory subunit alpha isoform X1 [K02649]
PIK3R3 (103078725): LOW QUALITY PROTEIN: phosphatidylinositol 3-kinase regulatory subunit gamma [K02649]
PIK3R2 (103083960): phosphatidylinositol 3-kinase regulatory subunit beta [K02649]
PRKCA (103073028): protein kinase C alpha type isoform X1 [K02677; EC 2.7.11.13]
HRAS (103076043): GTPase HRas isoform X1 [K02833]
GSK3B (103074757): glycogen synthase kinase-3 beta isoform X1 [K03083; EC 2.7.11.26]
CXCR4 (103073013): c-X-C chemokine receptor type 4 [K04189]
PARD3 (103072473): partitioning defective 3 homolog isoform X1 [K04237]
PPP3CC (103070526): serine/threonine-protein phosphatase 2B catalytic subunit gamma isoform isoform X1 [K04348; EC 3.1.3.16]
PPP3CB (103088182): serine/threonine-protein phosphatase 2B catalytic subunit beta isoform isoform X1 [K04348; EC 3.1.3.16]
PPP3CA (103090427): serine/threonine-protein phosphatase 2B catalytic subunit alpha isoform isoform X1 [K04348; EC 3.1.3.16]
RASA1 (103070068): ras GTPase-activating protein 1 [K04352]
RAF1 (103087933): RAF proto-oncogene serine/threonine-protein kinase isoform X1 [K04366; EC 2.7.11.1]
MAPK1 (103070260): mitogen-activated protein kinase 1 isoform X1 [K04371; EC 2.7.11.24]
MAPK3 (103075543): mitogen-activated protein kinase 3 [K04371; EC 2.7.11.24]
RAC1 (103074749): ras-related C3 botulinum toxin substrate 1 isoform X1 [K04392]
CDC42 (103088294): cell division control protein 42 homolog isoform X1 [K04393]
PAK1 (103072869): serine/threonine-protein kinase PAK 1 [K04409; EC 2.7.11.1]
PAK2 (103082256): serine/threonine-protein kinase PAK 2 [K04410; EC 2.7.11.1]
RHOA (103074732): transforming protein RhoA isoform X1 [K04513]
ROCK1 (103082455): rho-associated protein kinase 1-like [K04514; EC 2.7.11.39]
CAMK2G (103072903): calcium/calmodulin-dependent protein kinase type II subunit gamma [K04515; EC 2.7.11.17]
CAMK2B (103075213): calcium/calmodulin-dependent protein kinase type II subunit beta isoform X1 [K04515; EC 2.7.11.17]
CAMK2A (103081366): calcium/calmodulin-dependent protein kinase type II subunit alpha isoform X1 [K04515; EC 2.7.11.17]
CAMK2D (103088458): LOW QUALITY PROTEIN: calcium/calmodulin-dependent protein kinase type II subunit delta [K04515; EC 2.7.11.17]
GNAI2 (103077308): LOW QUALITY PROTEIN: guanine nucleotide-binding protein G(i) subunit alpha-2 [K04630]
GNAI3 (103080185): guanine nucleotide-binding protein G(k) subunit alpha [K04630]
GNAI1 (103081367): guanine nucleotide-binding protein G(i) subunit alpha-1 isoform X1 [K04630]
BMPR2 (103089843): bone morphogenetic protein receptor type-2 [K04671; EC 2.7.11.30]
TRPC1 (103081722): transient receptor potential cation channel subfamily C member 1 [K04964]
TRPC3 (103072513): transient receptor potential cation channel subfamily C member 3 [K04966]
TRPC4 (103083164): transient receptor potential cation channel subfamily C member 4 [K04967]
TRPC5 (103079164): transient receptor potential cation channel subfamily C member 5 [K04968]
TRPC6 (103085471): transient receptor potential cation channel subfamily C member 6 [K04969]
MET (103090984): hepatocyte growth factor receptor isoform X1 [K05099; EC 2.7.10.1]
EPHA1 (103086863): ephrin type-A receptor 1 [K05102; EC 2.7.10.1]
EPHA2 (103082417): ephrin type-A receptor 2 [K05103; EC 2.7.10.1]
EPHA3 (103079178): ephrin type-A receptor 3-like isoform X1 [K05104; EC 2.7.10.1]
EPHA4 (103086136): ephrin type-A receptor 4-like isoform X1 [K05105; EC 2.7.10.1]
EPHA5 (103080988): ephrin type-A receptor 5-like isoform X1 [K05106; EC 2.7.10.1]
EPHA6 (103077375): ephrin type-A receptor 6 [K05107; EC 2.7.10.1]
EPHA7 (103072061): ephrin type-A receptor 7-like isoform X1 [K05108; EC 2.7.10.1]
EPHA8 (103087095): ephrin type-A receptor 8 [K05109; EC 2.7.10.1]
EPHB1 (103087015): ephrin type-B receptor 1 [K05110; EC 2.7.10.1]
EPHB2 (103085807): ephrin type-B receptor 2 isoform X1 [K05111; EC 2.7.10.1]
EPHB3 (103090808): ephrin type-B receptor 3 [K05112; EC 2.7.10.1]
EPHB4 (103070981): ephrin type-B receptor 4 [K05113; EC 2.7.10.1]
EPHB6 (103083170): ephrin type-B receptor 6 [K05114; EC 2.7.10.1]
RYK (103089451): tyrosine-protein kinase RYK [K05128; EC 2.7.10.1]
EFNA2 (103069563): ephrin-A2 [K05462]
EFNA1 (103070557): ephrin-A1 [K05462]
EFNA3 (103071477): ephrin-A3 isoform X1 [K05462]
EFNA4 (103071944): ephrin-A4 isoform X1 [K05462]
EFNA5 (103080206): ephrin-A5 [K05462]
EFNB1 (103072003): ephrin-B1 [K05463]
EFNB2 (103075484): ephrin-B2 [K05463]
EFNB3 (103090925): LOW QUALITY PROTEIN: ephrin-B3 [K05463]
FYN (103071829): tyrosine-protein kinase Fyn isoform X1 [K05703; EC 2.7.10.2]
SRC (103072342): proto-oncogene tyrosine-protein kinase Src [K05704; EC 2.7.10.2]
ITGB1 (103070821): integrin beta-1 isoform X1 [K05719]
PTK2 (103082438): focal adhesion kinase 1 [K05725; EC 2.7.10.2]
PAK3 (103077310): serine/threonine-protein kinase PAK 3 isoform X1 [K05733; EC 2.7.11.1]
PAK4 (103077393): serine/threonine-protein kinase PAK 4 isoform X1 [K05734; EC 2.7.11.1]
PAK6 (103078952): serine/threonine-protein kinase PAK 6 isoform X1 [K05735; EC 2.7.11.1]
PAK5 (103077706): serine/threonine-protein kinase PAK 7 isoform X1 [K05736; EC 2.7.11.1]
LIMK1 (103076611): LIM domain kinase 1 [K05743; EC 2.7.11.1]
LIMK2 (103087898): LIM domain kinase 2 isoform X1 [K05744; EC 2.7.11.1]
ENAH (103079491): protein enabled homolog [K05746]
103076856: cofilin-1-like [K05765]
CFL1 (103085070): cofilin-1 [K05765]
CFL2 (103088851): cofilin-2 isoform X1 [K05765]
SSH1 (103068396): protein phosphatase Slingshot homolog 1 [K05766; EC 3.1.3.16, 3.1.3.48]
SSH3 (103075701): protein phosphatase Slingshot homolog 3 [K05766; EC 3.1.3.16, 3.1.3.48]
SSH2 (103088620): protein phosphatase Slingshot homolog 2 [K05766; EC 3.1.3.16, 3.1.3.48]
PLCG2 (103070997): 1-phosphatidylinositol 4,5-bisphosphate phosphodiesterase gamma-2 isoform X1 [K05859; EC 3.1.4.11]
PARD6G (103079367): partitioning defective protein 6 [K06093]
PARD6B (103086018): partitioning defective protein 6 [K06093]
PARD6A (103086737): partitioning defective protein 6 [K06093]
PTCH1 (103086592): patched 1 [K06225]
SMO (103088966): smoothened homolog [K06226]
PPP3R1 (103068473): calcineurin subunit B type 1 [K06268]
PPP3R2 (103078845): LOW QUALITY PROTEIN: calcineurin subunit B type 2 [K06268]
ILK (103083507): integrin-linked protein kinase isoform X1 [K06272; EC 2.7.11.1]
PDPK1 (103081765): 3-phosphoinositide-dependent protein kinase 1 isoform X1 [K06276; EC 2.7.11.1]
SEMA4D (103078968): semaphorin 4 [K06521]
SEMA4B (103080661): semaphorin 4 [K06521]
SEMA4A (103080857): semaphorin 4 [K06521]
SEMA4C (103086052): semaphorin 4 [K06521]
SEMA4F (103088387): semaphorin 4 [K06521]
SEMA4G (103089424): semaphorin 4 [K06521]
SEMA7A (103068838): semaphorin 7 [K06529]
L1CAM (103069277): L1 cell adhesion molecule [K06550]
PLXNC1 (103071256): plexin C [K06572]
ABL1 (103076172): tyrosine-protein kinase ABL1 [K06619; EC 2.7.10.2]
NRP1 (103071454): neuropilin 1 [K06724]
ROBO1 (103077361): roundabout, axon guidance receptor 1 [K06753]
ROBO2 (103073565): roundabout, axon guidance receptor 2 [K06754]
ROBO3 (103082070): roundabout, axon guidance receptor 3 [K06755]
DCC (103083480): deleted in colorectal carcinoma [K06765]
NEO1 (103079247): neogenin [K06766]
PLXNA3 (103072955): plexin A [K06820]
PLXNA4 (103075911): plexin A [K06820]
PLXNA1 (103084732): plexin A [K06820]
PLXNA2 (103087890): plexin A [K06820]
PLXNB3 (103073508): plexin B [K06821]
PLXNB2 (103077258): plexin B [K06821]
PLXNB1 (103086957): plexin B [K06821]
SLIT1 (103084137): slit 1 [K06838]
SLIT2 (103085005): slit 2 [K06839]
SEMA3A (103070039): semaphorin 3 [K06840]
SEMA3D (103070311): semaphorin 3 [K06840]
SEMA3F (103076136): semaphorin 3 [K06840]
SEMA3B (103077585): semaphorin 3 [K06840]
SEMA3C (103079540): semaphorin 3 [K06840]
SEMA3E (103084785): semaphorin 3 [K06840]
SEMA3G (103087534): semaphorin 3 [K06840]
SEMA5B (103069145): semaphorin 5 [K06841]
SEMA5A (103087492): semaphorin 5 [K06841]
SEMA6B (103074800): semaphorin 6 [K06842]
SEMA6C (103079507): semaphorin 6 [K06842]
SEMA6D (103083351): semaphorin 6 [K06842]
SEMA6A (103089072): semaphorin 6 [K06842]
NTN1 (103077199): netrin 1 [K06843]
NTN3 (103083207): netrin 3 [K06844]
NTN4 (103074281): netrin 4 [K06845]
PTPN11 (103088783): tyrosine-protein phosphatase non-receptor type 11 [K07293; EC 3.1.3.48]
NCK1 (103084883): NCK adaptor protein 1 [K07365]
ABLIM3 (103072076): actin-binding LIM protein [K07520]
ABLIM1 (103079924): actin-binding LIM protein [K07520]
ABLIM2 (103090309): actin-binding LIM protein [K07520]
UNC5D (103071617): netrin receptor unc-5 [K07521]
UNC5B (103075355): netrin receptor unc-5 [K07521]
UNC5A (103076842): netrin receptor unc-5 [K07521]
UNC5C (103077752): netrin receptor unc-5 [K07521]
NTNG1 (103089314): netrin-G1 [K07522]
LRRC4C (103088230): netrin-G1 ligand [K07523]
RGS3 (103081465): regulator of G-protein signalling 3 [K07524]
103087660: ephexin-1-like [K07525]
SRGAP2 (103080283): SLIT-ROBO Rho GTPase-activating protein 2 isoform X1 [K07526]
SRGAP3 (103084626): SLIT-ROBO Rho GTPase-activating protein 3 [K07526]
SRGAP1 (103085585): SLIT-ROBO Rho GTPase-activating protein 1-like [K07526]
FES (103074965): tyrosine-protein kinase Fes/Fps isoform X1 [K07527; EC 2.7.10.2]
DPYSL2 (103089038): dihydropyrimidinase-related protein 2 [K07528]
RHOD (103077155): Ras homolog gene family, member D [K07530]
RND1 (103076704): Rho family GTPase 1 [K07531]
ARHGEF12 (103083833): LOW QUALITY PROTEIN: rho guanine nucleotide exchange factor 12 [K07532]
KRAS (103077579): GTPase KRas [K07827]
NRAS (103068734): GTPase NRas [K07828]
RRAS (103070662): ras-related protein R-Ras [K07829]
RAC2 (103076541): ras-related C3 botulinum toxin substrate 2 [K07860]
RAC3 (103079514): ras-related C3 botulinum toxin substrate 3 [K07861]
CXCL12 (103071897): stromal cell-derived factor 1-like isoform X1 [K10031]
SHH (103077728): LOW QUALITY PROTEIN: sonic hedgehog protein [K11988]
MYL9 (103077228): myosin regulatory light polypeptide 9 isoform X1 [K12755]
103088639: myosin regulatory light chain 12 [K12757]
MYL12B (103089268): myosin regulatory light chain 12B isoform X1 [K12757]
BMPR1B (103077119): bone morphogenetic protein receptor type-1B isoform X1 [K13578; EC 2.7.11.30]
LRRC4 (103085831): netrin-G2 ligand [K16351]
NTNG2 (103090908): netrin-G2 [K16359]
BMP7 (103081187): bone morphogenetic protein 7 isoform X1 [K16621]
NFATC2 (103083433): nuclear factor of activated T-cells, cytoplasmic 2 isoform X1 [K17332]
NFATC4 (103075954): nuclear factor of activated T-cells, cytoplasmic 4 isoform X1 [K17334]
ROCK2 (103081507): rho-associated protein kinase 2 isoform X1 [K17388; EC 2.7.11.39]
PRKCZ (103069979): protein kinase C zeta type [K18952; EC 2.7.11.13]
NCK2 (103074996): NCK adaptor protein 2 [K19862]
GDF7 (103075197): growth/differentiation factor 7 [K20013]
BOC (103081413): brother of CDO [K20020]
RGMA (103089913): repulsive guidance molecule A [K23096]
